Organism: Sphingomonas lenta. Proteins placed by automatic annotation (unreviewed entries).

Sub-pathway: D-ribose 5-phosphate from D-ribulose 5-phosphate (non-oxidative stage)
Step 1 of 1: ribose-5-phosphate isomerase (EC 5.3.1.6). Genes: rpiA (CKY28_10225, A0A2A2SFE9)
  aldehydo-D-ribose 5-phosphate = D-ribulose 5-phosphate [RHEA:14657]

Sub-pathway: D-glyceraldehyde 3-phosphate and beta-D-fructose 6-phosphate from D-ribose 5-phosphate and D-xylulose 5-phosphate (non-oxidative stage)
Step 2 of 3: transaldolase (EC 2.2.1.2). Genes: tal (CKY28_10235, A0A2A2SG33)
  D-sedoheptulose 7-phosphate + D-glyceraldehyde 3-phosphate = D-erythrose 4-phosphate + beta-D-fructose 6-phosphate [RHEA:17053]

Sub-pathway: D-ribulose 5-phosphate from D-glucose 6-phosphate (oxidative stage)
Step 1 of 3: glucose-6-phosphate dehydrogenase (NADP(+)) (EC 1.1.1.49); glucose-6-phosphate dehydrogenase [NAD(P)(+)] (EC 1.1.1.363). Genes: zwf (CKY28_02015, A0A2A2SJX7)
  D-glucose 6-phosphate + NADP(+) = 6-phospho-D-glucono-1,5-lactone + NADPH + H(+) [RHEA:15841]
Step 2 of 3: 6-phosphogluconolactonase (EC 3.1.1.31). Genes: pgl (CKY28_02010, A0A2A2SJZ5)
  6-phospho-D-glucono-1,5-lactone + H2O = 6-phospho-D-gluconate + H(+) [RHEA:12556]

Not placed at a step:
Other members. Genes: gnd (CKY28_10240, A0A2A2SFJ4)

Pathway: pentose phosphate pathway (carbohydrate degradation) in Sphingomonas lenta.
